MapMan bin: Lipid metabolism > fatty acid biosynthesis > citrate shuttle > ATP-dependent citrate lyase heterodimer
Species: Quercus lobata
Database: MapMan bin assignment (PLAZA 5.0)
Identifier: 5.1.1.2
Parent bin: Lipid metabolism > fatty acid biosynthesis > citrate shuttle
Child terms with annotated genes: Lipid metabolism > fatty acid biosynthesis > citrate shuttle > ATP-dependent citrate lyase heterodimer > alpha chain (2); Lipid metabolism > fatty acid biosynthesis > citrate shuttle > ATP-dependent citrate lyase heterodimer > beta chain (2)

Lipid metabolism > fatty acid biosynthesis > citrate shuttle > ATP-dependent citrate lyase heterodimer > alpha chain (2):
- LOC115981611 (ATP-citrate synthase alpha chain protein 2)
- LOC115982521 (ATP-citrate synthase alpha chain protein 1)

Lipid metabolism > fatty acid biosynthesis > citrate shuttle > ATP-dependent citrate lyase heterodimer > beta chain (2):
LOC115994622 LOC115962124
